One subsystem of EMBL GEMs Lawsonia intracellularis PHE MN1 00, a genome-scale metabolic model of Lawsonia intracellularis PHE MN1 00: 7 reactions and 5 genes.
The model file names no subsystems; reactions are grouped by the subsystem or pathway that their identifiers have in BiGG, VMH, KEGG or MetaCyc, so a group may be only a fragment of its pathway.

1. Sedoheptulose 1,7-bisphosphate D-glyceraldehyde-3-phosphate-lyase, EC 4.1.2.13
   Sedoheptulose 1,7-bisphosphate <=> Dihydroxyacetone phosphate + D-Erythrose 4-phosphate  (cytosol)

2. Transaldolase, EC 2.2.1.2
   Glyceraldehyde 3-phosphate + Sedoheptulose 7-phosphate <=> D-Erythrose 4-phosphate + D-Fructose 6-phosphate  (cytosol)
   Genes: WP_011527335.1

3. Transketolase, EC 2.2.1.1
   D-Erythrose 4-phosphate + D-Xylulose 5-phosphate <=> D-Fructose 6-phosphate + Glyceraldehyde 3-phosphate  (cytosol)
   Genes: WP_041817068.1

4. Transketolase, EC 2.2.1.1
   Alpha-D-Ribose 5-phosphate + D-Xylulose 5-phosphate <=> Glyceraldehyde 3-phosphate + Sedoheptulose 7-phosphate  (cytosol)
   Genes: WP_041817068.1

5. Ribose-5-phosphate isomerase, EC 5.3.1.6
   Alpha-D-Ribose 5-phosphate <=> D-Ribulose 5-phosphate  (cytosol)
   Genes: WP_011526692.1

6. Ribulose 5-phosphate 3-epimerase, EC 5.1.3.1
   D-Ribulose 5-phosphate <=> D-Xylulose 5-phosphate  (cytosol)
   Genes: WP_015353697.1

7. Sedoheptulose-bisphosphatase, EC 3.1.3.37
   H2O + Sedoheptulose 1,7-bisphosphate => Phosphate + Sedoheptulose 7-phosphate  (cytosol)
   Genes: WP_011526454.1

Subsystem: Pentose phosphate pathway